Organism: Sphingobium wenxiniae. Proteins placed by automatic annotation (unreviewed entries).

Member: preQ1 synthase (EC 1.7.1.13). Genes: queF (ATN00_16340, A0A0S3F1R1), queF (IQ35_02154, A0A562KCW6)
  7-aminomethyl-7-carbaguanine + 2 NADP(+) = 7-cyano-7-carbaguanine + 2 NADPH + 3 H(+) [RHEA:13409]
Member: tRNA-guanosine(34) preQ1 transglycosylase (EC 2.4.2.29). Genes: tgt (ATN00_10700, A0A0S3EZA0), tgt (IQ35_03407, A0A562K4U5)
  7-aminomethyl-7-carbaguanine + guanosine(34) in tRNA = 7-aminomethyl-7-carbaguanosine(34) in tRNA + guanine [RHEA:24104]
Member: S-adenosylmethionine:tRNA ribosyltransferase-isomerase (EC 2.4.99.17). Genes: queA (ATN00_08725, A0A0S3EY66), queA (IQ35_01265, A0A562KI44)
  7-aminomethyl-7-carbaguanosine(34) in tRNA + S-adenosyl-L-methionine = epoxyqueuosine(34) in tRNA + adenine + L-methionine + 2 H(+) [RHEA:32155]
Member: epoxyqueuosine reductase (EC 1.17.99.6). Genes: queG (ATN00_02775, A0A0S3EVD1), queG (IQ35_01920, A0A562KE92)
  epoxyqueuosine(34) in tRNA + AH2 = queuosine(34) in tRNA + A + H2O [RHEA:32159]

Pathway: tRNA-queuosine biosynthesis (trna modification) in Sphingobium wenxiniae.
